EMBL GEMs Eisenibacter elegans DSM 3317: Nucleotide Metabolism
Organism: Eisenibacter elegans DSM 3317
3 reactions and 3 genes.
The model file names no subsystems; reactions are grouped by the subsystem or pathway that their identifiers have in BiGG, VMH, KEGG or MetaCyc, so a group may be only a fragment of its pathway.

1. Adenylate kinase (Inorganic triphosphate), EC 2.7.4.3
   AMP + Inorganic triphosphate <=> ADP + Diphosphate  (cytosol)
   Genes: WP_026999351.1

2. CTP synthase  NH3, EC 6.3.4.2
   ATP + Ammonium + UTP => ADP + CTP + 2 H+ + Phosphate  (cytosol)
   Genes: WP_027000006.1

3. 5-Methylcytosine aminohydrolase, EC 3.5.4.1
   H+ + H2O + 5-Methylcytosine <=> Ammonium + Thymine  (cytosol)
   Genes: WP_026998557.1